L-phenylalanine biosynthesis in Agaricicola taiwanensis

Class: Amino-acid biosynthesis. Proteins placed by automatic annotation (unreviewed entries).

Sub-pathway: phenylpyruvate from prephenate
Step 1 of 1: prephenate dehydratase (EC 4.2.1.51). Genes: pheA (GCM10007276_08260, A0A8J2VK16)
  prephenate + H(+) = 3-phenylpyruvate + CO2 + H2O [RHEA:21648]
